Pathway: Sphingolipid metabolism - Nesoenas mayeri (pink pigeon)
KEGG pathway nmay00600
Organism: Nesoenas mayeri (pink pigeon)
Projected from a reference pathway through KEGG orthologs, so not all of it need apply to this organism.
Only part of this genome's gene assignments is listed here.
Class: Metabolism > Lipid metabolism

Reactions
* Sphinganine => Dihydroceramide. Acyl-CoA + Sphinganine <=> CoA + Dihydroceramide (R06517, EC 2.3.1.297, 2.3.1.298). Catalysed by very-long-chain ceramide synthase / ultra-long-chain ceramide synthase: CERS3 (308044578).
* N-Acylsphingosine => Sphingosine. N-Acylsphingosine + H2O <=> Fatty acid + Sphingosine (R01494, EC 3.5.1.23). Catalysed by alkaline ceramidase: ACER1 (308049725), ACER2 (308052006); acid ceramidase: ASAH1 (308040307).
* Glucosylceramide => Lactosylceramide. Glucosylceramide + UDP-alpha-D-galactose <=> Lactosylceramide + UDP (R03354, EC 2.4.1.274). Catalysed by beta-1,4-galactosyltransferase 6: B4GALT6 (308037722); beta-1,4-galactosyltransferase 5: B4GALT5 (308046665).
* Sphingosine => Sphingosine 1-phosphate. Sphingosine + ATP <=> Sphingosine 1-phosphate + ADP (R01926, EC 2.7.1.91). Catalysed by sphingosine kinase: SPHK1 (308047715).
* Dihydroceramide => Sphinganine. Dihydroceramide + H2O <=> Fatty acid + Sphinganine (R06518, EC 3.5.1.23). Catalysed by dihydroceramidase: ACER3 (308052968); acid ceramidase: ASAH1.
* Sphinganine => Sphinganine 1-phosphate. ATP + Sphinganine <=> ADP + Sphinganine 1-phosphate (R02976, EC 2.7.1.91). Catalysed by sphingosine kinase: SPHK1.
* Sphinganine 1-phosphate => Sphinganine. Sphinganine 1-phosphate + H2O <=> Sphinganine + Orthophosphate (R06520, EC 3.1.3.4). Catalysed by phospholipid phosphatase: PLPP3 (308043263), PLPP2 (308049609), PLPP1 (308052065).
* Phytoceramide => Phytosphingosine. Phytoceramide + H2O <=> Fatty acid + Phytosphingosine (R06528, EC 3.5.1.23). Catalysed by acid ceramidase: ASAH1.
* N-Acylsphingosine => Ceramide 1-phosphate. ATP + N-Acylsphingosine <=> ADP + Ceramide 1-phosphate (R01495, EC 2.7.1.138). Catalysed by ceramide kinase: CERK (308052662).
* Ceramide 1-phosphate => N-Acylsphingosine. Ceramide 1-phosphate + H2O <=> N-Acylsphingosine + Orthophosphate (R06522, EC 3.1.3.4). Catalysed by phospholipid phosphatase: PLPP3, PLPP2, PLPP1.
* Galactosylceramide => N-Acylsphingosine. Galactosylceramide + H2O <=> D-Galactose + N-Acylsphingosine (R03617, EC 3.2.1.46). Catalysed by galactosylceramidase: GALC (308040540).
* Sphingomyelin => N-Acylsphingosine. Sphingomyelin + H2O <=> N-Acylsphingosine + Choline phosphate (R02541, EC 3.1.4.12). Catalysed by sphingomyelin phosphodiesterase: SMPD1 (308052021); sphingomyelin phosphodiesterase 2: SMPD2 (308048798); sphingomyelin phosphodiesterase 3: SMPD3 (308045130).
* N-Acylsphingosine <=> Sphingomyelin. N-Acylsphingosine + Phosphatidylcholine <=> Sphingomyelin + 1,2-Diacyl-sn-glycerol (R08969, EC 2.7.8.27). Catalysed by sphingomyelin synthase / ceramide phosphoethanolamine synthase / phosphatidylethanolamine phospholipase C: SGMS2 (308040380), SGMS1 (308042599).
* N-Acylsphingosine => Ceramide phosphoethanolamine. Phosphatidylethanolamine + N-Acylsphingosine <=> Ceramide phosphoethanolamine + 1,2-Diacyl-sn-glycerol (R13541, EC 2.7.8.48). Catalysed by sphingomyelin synthase / ceramide phosphoethanolamine synthase / phosphatidylethanolamine phospholipase C: SGMS2, SGMS1; ceramide phosphoethanolamine synthase / phosphatidylethanolamine phospholipase C: SAMD8 (308042491).
* Digalactosylceramide => Galactosylceramide. Digalactosylceramide + H2O <=> Galactosylceramide + D-Galactose (R04019, EC 3.2.1.22). Catalysed by alpha-galactosidase: GLA (308045386).
* Galactosylceramide => Sulfatide. 3'-Phosphoadenylyl sulfate + Galactosylceramide <=> Adenosine 3',5'-bisphosphate + Sulfatide (R04017, EC 2.8.2.11). Catalysed by galactosylceramide sulfotransferase: GAL3ST1 (308047196).
* Sulfatide => Galactosylceramide. Sulfatide + H2O <=> Galactosylceramide + Sulfate (R04856, EC 3.1.6.8). Catalysed by arylsulfatase A: ARSA (308044164).
* Digalactosylceramide => Digalactosylceramide sulfate. 3'-Phosphoadenylyl sulfate + Digalactosylceramide <=> Adenosine 3',5'-bisphosphate + Digalactosylceramide sulfate (R05105, EC 2.8.2.11). Catalysed by galactosylceramide sulfotransferase: GAL3ST1.
* Sphingosine => N-Acylsphingosine. Acyl-CoA + Sphingosine <=> CoA + N-Acylsphingosine (R01496, EC 2.3.1.297, 2.3.1.298). Catalysed by very-long-chain ceramide synthase / ultra-long-chain ceramide synthase: CERS3.
* Psychosine => Sphingosine. Psychosine + H2O <=> D-Galactose + Sphingosine (R13179, EC 3.2.1.46). Catalysed by galactosylceramidase: GALC.
* Glucosylceramide => N-Acylsphingosine. Glucosylceramide + H2O <=> D-Glucose + N-Acylsphingosine (R01498, EC 3.2.1.45). Catalysed by non-lysosomal glucosylceramidase: GBA2 (308051893).
* Lactosylceramide => Glucosylceramide. Lactosylceramide + H2O <=> Glucosylceramide + D-Galactose (R03355, EC 3.2.1.23). Catalysed by beta-galactosidase: GLB1 (308037206).
* Lactosylceramide => Lactosylceramide sulfate. 3'-Phosphoadenylyl sulfate + Lactosylceramide <=> Adenosine 3',5'-bisphosphate + Lactosylceramide sulfate (R12960, EC 2.8.2.11). Catalysed by galactosylceramide sulfotransferase: GAL3ST1.
* Lactosylceramide sulfate => Lactosylceramide. Lactosylceramide sulfate + H2O <=> Lactosylceramide + Sulfate (R12961, EC 3.1.6.8). Catalysed by arylsulfatase A: ARSA.
* Sphingosine 1-phosphate => Sphingosine. Sphingosine 1-phosphate + H2O <=> Sphingosine + Orthophosphate (R06521, EC 3.1.3.4). Catalysed by phospholipid phosphatase: PLPP3, PLPP2, PLPP1.
* GM4 => Galactosylceramide. Galactosylceramide + N-Acetylneuraminate <=> GM4 + H2O (R04018, EC 3.2.1.18). Catalysed by sialidase-2/3/4: NEU2 (308043564), NEU4 (308043699).
* alpha-D-Galactosyl-(1->4)-beta-D-galactosyl-(1->4)-beta-D-glucosyl-(1<->1)-ceramide => Lactosylceramide. alpha-D-Galactosyl-(1->4)-beta-D-galactosyl-(1->4)-beta-D-glucosyl-(1<->1)-ceramide + H2O <=> D-Galactose + Lactosylceramide (R03618, EC 3.2.1.22). Catalysed by alpha-galactosidase: GLA.
* D-Galactosyl-N-acetyl-D-galactosaminyl-(N-acetylneuraminyl)-D-galactosyl-D-glucosylceramide => N-Acetyl-D-galactosaminyl-(N-acetylneuraminyl)-D-galactosyl-D-glucosylceramide. D-Galactosyl-N-acetyl-D-galactosaminyl-(N-acetylneuraminyl)-D-galactosyl-D-glucosylceramide + H2O <=> N-Acetyl-D-galactosaminyl-(N-acetylneuraminyl)-D-galactosyl-D-glucosylceramide + D-Galactose (R04633, EC 3.2.1.23). Catalysed by beta-galactosidase: GLB1.
* GM3 => Lactosylceramide. Lactosylceramide + N-Acetylneuraminate <=> GM3 + H2O (R03491, EC 3.2.1.18). Catalysed by sialidase-2/3/4: NEU2, NEU4.
* GA1 => GA2. GA1 + H2O <=> GA2 + D-Galactose (R05112, EC 3.2.1.23). Catalysed by beta-galactosidase: GLB1.
* D-Glucosylsphingosine => Sphingosine. D-Glucosylsphingosine + H2O <=> D-Glucose + Sphingosine (R13178, EC 3.2.1.45). Catalysed by non-lysosomal glucosylceramidase: GBA2.

Other genes on the map
* GM2A (308045967): ganglioside GM2 activator [K12383]

Modules complete in this genome
* Lactosylceramide biosynthesis (M00066)
* Sphingosine biosynthesis (M00099)
